Organism: Ictidomys tridecemlineatus. Proteins placed by automatic annotation (unreviewed entries).

Sub-pathway: dTMP from thymine
Step 1 of 2: thymidine phosphorylase (EC 2.4.2.4); pyrimidine-nucleoside phosphorylase (EC 2.4.2.2). Genes: Tymp (I3LWA6)
  thymidine + phosphate = 2-deoxy-alpha-D-ribose 1-phosphate + thymine [RHEA:16037]

Pathway: dTMP biosynthesis via salvage pathway (pyrimidine metabolism) in Ictidomys tridecemlineatus.
